Refsum Disease (SMP0120529, PW121785)

Organism: Mus musculus
Category: Metabolite Pathway / Disease
Propagated by homology from PW000122

Description
Adult Refsum Disease (Classic Refsum Disease; Phytanic Acid Oxidase Deficiency; Heredopathia Atactica Polyneurtiformis; Hereditary Motor and Sensory Neuropathy IV; HSMN4; Adult Refsum Disease I; Adult Refsum Disease II), can be caused by mutations in the PHYH (or PAHX) gene, which encodes Phytanoyl-CoA hydroxylase (, the first enzyme in the Phytanic Acid Peroxisomal Oxidation pathway) on chromosome 10 (adult Refsum disease I), and by mutation of the PEX7 gene. A defect in phytanoyl-CoA hydroxylase results in accumulation of phytanic acid in the plasma, as well as low levels of pristanic acid due to the inability for phytanic acid to undergo alpha and beta oxidation. Symptoms include anosmia, ataxia, nystagmus, neurological deterioration and peripheral neuropathy. Adult Refsum disease is distinctly different from Infantile Refsum disease both genetically and phenotypically. Infantile Refsum disease involves mutations of the PEX1, PEX2 and PEX26 genes.

Steps
1. Phytanic acid + Adenosine triphosphate + Coenzyme A => Phytanoyl-CoA + Adenosine diphosphate + Pyrophosphate; in Cytoplasm
2. Transport: Phytanoyl-CoA [Peroxisome] => Phytanoyl-CoA [Cytosol]; transporter: ATP-binding cassette sub-family D
3. Oxygen + Oxoglutaric acid + Phytanoyl-CoA => Succinic acid + Carbon dioxide + 2-Hydroxyphytanoyl-CoA; EC 1.14.11.18; in Peroxisome
4. 2-Hydroxyphytanoyl-CoA => Pristanal + Formyl-CoA; enzyme: 2-hydroxyacyl-CoA lyase 1; EC 4.1.-.-; in Peroxisome
5. Water + Pristanal + NAD => Pristanic acid + NADH; EC 1.2.1.3; in Peroxisome

Linked pathways
Phytanic Acid Peroxisomal Oxidation (SMP0000450) via Pristanic acid; Beta Oxidation via Pristanic acid, Acetyl-CoA, Propionyl-CoA, Isobutyryl-CoA

Metabolites
2-Hydroxyphytanoyl-CoA; Acetyl-CoA; Adenosine diphosphate; Adenosine triphosphate; Carbon dioxide; Coenzyme A; Formyl-CoA; Isobutyryl-CoA; NAD; NADH; Oxoglutaric acid; Oxygen; Phytanic acid; Phytanoyl-CoA; Pristanal; Pristanic acid; Propionyl-CoA; Pyrophosphate; Succinic acid; Water

References
PMID 20301527, PMID 9559670, PMID 9671728, PMID 11980911, PMID 9326939, PMID 8954131, PMID 15489334, PMID 11171065, PMID 16141072, PMID 8634152